Pathway: Tyrosine metabolism - Candida orthopsilosis
KEGG pathway cot00350
Organism: Candida orthopsilosis (Eukaryotes > Fungi > Ascomycetes > Pichiomycetes)
Genes are placed on KEGG's reference pathway by orthology. The organism may not use every step.
Class: Metabolism > Amino acid metabolism

Reactions
* L-Tyrosine <=> 3-(4-Hydroxyphenyl)pyruvate. L-Tyrosine + 2-Oxoglutarate <=> 3-(4-Hydroxyphenyl)pyruvate + L-Glutamate (R00734, EC 2.6.1.1, 2.6.1.5, 2.6.1.57, 2.6.1.9). Catalysed by histidinol-phosphate aminotransferase: CORT_0E02430; aromatic amino acid aminotransferase I / 2-aminoadipate transaminase: CORT_0A12760; aromatic amino acid aminotransferase II: CORT_0B00660; aspartate aminotransferase, cytoplasmic: CORT_0E00470, CORT_0G02000; aspartate aminotransferase, mitochondrial: CORT_0A05860.
* 3-(4-Hydroxyphenyl)pyruvate => Homogentisate. 3-(4-Hydroxyphenyl)pyruvate + Oxygen <=> Homogentisate + CO2 (R02521, EC 1.13.11.27). Catalysed by 4-hydroxyphenylpyruvate dioxygenase: CORT_0B05850.
* 3,4-Dihydroxyphenylacetate => Homovanillate. S-Adenosyl-L-methionine + 3,4-Dihydroxyphenylacetate <=> S-Adenosyl-L-homocysteine + Homovanillate (R03304, EC 2.1.1.6). Catalysed by catechol O-methyltransferase: CORT_0G03710.
* Tyramine => 4-Hydroxyphenylacetaldehyde. Tyramine + H2O + Oxygen <=> 4-Hydroxyphenylacetaldehyde + Ammonia + Hydrogen peroxide (R02382, EC 1.4.3.21). Catalysed by primary-amine oxidase: CORT_0A10990, CORT_0B05660.
* 3-Fumarylpyruvate => Pyruvate + Fumarate. 3-Fumarylpyruvate + H2O <=> Fumarate + Pyruvate (R01085, EC 3.7.1.5). Catalysed by acylpyruvate hydrolase: CORT_0G00600.
* L-Tyrosine <=> 3-(4-Hydroxyphenyl)pyruvate. L-Tyrosine + Pyruvate <=> 3-(4-Hydroxyphenyl)pyruvate + L-Alanine (R09254, EC 2.6.1.58). Catalysed by aromatic amino acid aminotransferase II: CORT_0B00660.
* Succinate semialdehyde => Succinate. Succinate semialdehyde + NAD+ + H2O <=> Succinate + NADH + H+ (R00713, EC 1.2.1.16). Catalysed by succinate-semialdehyde dehydrogenase / glutarate-semialdehyde dehydrogenase: CORT_0B08050, CORT_0C03520.
* Succinate semialdehyde => Succinate. Succinate semialdehyde + NADP+ + H2O <=> Succinate + NADPH + H+ (R00714, EC 1.2.1.16, 1.2.1.79). Catalysed by succinate-semialdehyde dehydrogenase / glutarate-semialdehyde dehydrogenase: CORT_0B08050, CORT_0C03520.
* Dopamine => 3,4-Dihydroxyphenylacetaldehyde. Dopamine + H2O + Oxygen <=> 3,4-Dihydroxyphenylacetaldehyde + Ammonia + Hydrogen peroxide (R04300, EC 1.4.3.21). Catalysed by primary-amine oxidase: CORT_0A10990, CORT_0B05660.
* Dopamine => 3-Methoxytyramine. S-Adenosyl-L-methionine + Dopamine <=> S-Adenosyl-L-homocysteine + 3-Methoxytyramine (R04301, EC 2.1.1.6). Catalysed by catechol O-methyltransferase: CORT_0G03710.
* 3,4-Dihydroxymandelate <=> 3-Methoxy-4-hydroxymandelate. S-Adenosyl-L-methionine + 3,4-Dihydroxymandelate <=> S-Adenosyl-L-homocysteine + 3-Methoxy-4-hydroxymandelate (R04887, EC 2.1.1.6). Catalysed by catechol O-methyltransferase: CORT_0G03710.
* L-Noradrenaline => L-Normetanephrine. S-Adenosyl-L-methionine + L-Noradrenaline <=> S-Adenosyl-L-homocysteine + L-Normetanephrine (R02534, EC 2.1.1.6). Catalysed by catechol O-methyltransferase: CORT_0G03710.
* L-Adrenaline => L-Metanephrine. S-Adenosyl-L-methionine + L-Adrenaline <=> S-Adenosyl-L-homocysteine + L-Metanephrine (R02920, EC 2.1.1.6). Catalysed by catechol O-methyltransferase: CORT_0G03710.
* 3,4-Dihydroxyphenylethyleneglycol <=> 3,4-Dihydroxymandelaldehyde. 3,4-Dihydroxyphenylethyleneglycol + NAD+ <=> 3,4-Dihydroxymandelaldehyde + NADH + H+ (R04880, EC 1.1.1.1). Catalysed by S-(hydroxymethyl)glutathione dehydrogenase / alcohol dehydrogenase: CORT_0D00640; alcohol dehydrogenase, propanol-preferring: CORT_0A01030, CORT_0A04760, CORT_0B05040, CORT_0F01670.
* 3,4-Dihydroxyphenylethyleneglycol => 3-Methoxy-4-hydroxyphenylethyleneglycol. S-Adenosyl-L-methionine + 3,4-Dihydroxyphenylethyleneglycol <=> S-Adenosyl-L-homocysteine + 3-Methoxy-4-hydroxyphenylethyleneglycol (R04881, EC 2.1.1.6). Catalysed by catechol O-methyltransferase: CORT_0G03710.
